MapMan bin: Phytohormone action > signalling peptides > NCRP (non-cysteine-rich-peptide) category > IMA/FEP-peptide activity
Species: Solanum lycopersicum
Database: MapMan bin assignment (PLAZA 5.0)
Identifier: 11.10.1.11
Parent bin: Phytohormone action > signalling peptides > NCRP (non-cysteine-rich-peptide) category
Child terms with annotated genes: Phytohormone action > signalling peptides > NCRP (non-cysteine-rich-peptide) category > IMA/FEP-peptide activity > IMA/FEP precursor polypeptide (7)

Phytohormone action > signalling peptides > NCRP (non-cysteine-rich-peptide) category > IMA/FEP-peptide activity > IMA/FEP precursor polypeptide (7):
Solyc12g006740.1 Solyc12g006760.1 Solyc12g006770.1 Solyc12g006780.2 Solyc07g044900.1 Solyc12g006750.1 Solyc12g006730.1
